Organism: Cnuibacter physcomitrellae. Proteins placed by automatic annotation (unreviewed entries).

Sub-pathway: (S)-allantoin from urate
Step 1 of 3: factor independent urate hydroxylase (EC 1.7.3.3). Genes: B5808_11810 (A0A1X9LKW4)
  urate + O2 + H2O = 5-hydroxyisourate + H2O2 [RHEA:21368]

Pathway: urate degradation (purine metabolism) in Cnuibacter physcomitrellae.
